S-adenosyl-L-methionine biosynthesis in Kribbella antibiotica

Class: Amino-acid biosynthesis. Proteins placed by automatic annotation (unreviewed entries).

Sub-pathway: S-adenosyl-L-methionine from L-methionine
Step 1 of 1: methionine adenosyltransferase (EC 2.5.1.6). Genes: metK (E1263_08550, A0A4R4ZSY8)
  L-methionine + ATP + H2O = S-adenosyl-L-methionine + phosphate + diphosphate [RHEA:21080]
